MapMan bin: DNA damage response > homologous recombination repair (HR) > BRCA1-BARD1 DNA-damage response heterodimer
Species: Lolium perenne
Database: MapMan bin assignment (PLAZA 5.0)
Identifier: 14.3.1
Parent bin: DNA damage response > homologous recombination repair (HR)
Child terms with annotated genes: DNA damage response > homologous recombination repair (HR) > BRCA1-BARD1 DNA-damage response heterodimer > component BRCA1/BARD1 (7)

DNA damage response > homologous recombination repair (HR) > BRCA1-BARD1 DNA-damage response heterodimer > component BRCA1/BARD1 (7):
- V3.Lp_chr3_0G3224
- V3.Lp_chr3_0G14502
- V3.Lp_chr1_0G14224
- V3.Lp_chr2_0G17832
- V3.Lp_chr1_0G14222
- V3.Lp_chr3_0G24812
- V3.Lp_chr1_0G17278
